L-homocysteine biosynthesis in Methylocaldum marinum

Class: Amino-acid biosynthesis. Proteins placed by automatic annotation (unreviewed entries).

Sub-pathway: L-homocysteine from S-adenosyl-L-homocysteine
Step 1 of 1: adenosylhomocysteinase (EC 3.13.2.1). Genes: ahcY (sS8_3783, A0A250KVN8)
  S-adenosyl-L-homocysteine + H2O = L-homocysteine + adenosine [RHEA:21708]
